A KEGG organism pathway
Organism: Staphylothermus hellenicus (Prokaryotes > Archaea > Thermoproteota > Staphylothermus)
Derived from the reference map by orthology, which does not show that the pathway is active here.

Reaction sequence 1 (genes listed for only part of it)
(1) L-Methionine => S-Adenosyl-L-methionine. Orthophosphate + Diphosphate + S-Adenosyl-L-methionine <=> ATP + L-Methionine + H2O (R00177, EC 2.5.1.6). Catalysed by S-adenosylmethionine synthetase: Shell_1152.
(2) S-Adenosyl-L-methionine => S-Adenosyl-L-homocysteine. S-Adenosyl-L-methionine + DNA cytosine <=> S-Adenosyl-L-homocysteine + 5-Methylcytosine in DNA (R04858, EC 2.1.1.37). Catalysed by DNA (cytosine-5)-methyltransferase 1: Shell_1546.
(3) S-Adenosyl-L-homocysteine => L-Homocysteine. S-Adenosyl-L-homocysteine + H2O <=> Adenosine + L-Homocysteine (R00192, EC 3.13.2.1). Catalysed by adenosylhomocysteinase: Shell_1536.
(4) L-Serine + L-Homocysteine => L-Cystathionine. Reaction R01290. No gene is listed for this step.

Further reactions
  Tetrahydrofolate <=> 5,10-Methylenetetrahydrofolate. 5,10-Methylenetetrahydrofolate + Glycine + H2O <=> Tetrahydrofolate + L-Serine (R00945, EC 2.1.2.1). Catalysed by glycine hydroxymethyltransferase: Shell_1356.
  Tetrahydrofolate <=> 5,10-Methylenetetrahydrofolate. [Protein]-S8-aminomethyldihydrolipoyllysine + Tetrahydrofolate <=> Dihydrolipoylprotein + 5,10-Methylenetetrahydrofolate + Ammonia (R04125, EC 2.1.2.10). Catalysed by glycine cleavage system T protein (aminomethyltransferase): Shell_1354.
  5,10-Methylenetetrahydrofolate <=> Tetrahydrofolate. 5,10-Methylenetetrahydrofolate + dUMP + NADPH + H+ <=> Tetrahydrofolate + dTMP + NADP+ (R06613, EC 2.1.1.148). Catalysed by thymidylate synthase (FAD): Shell_1399.
  5,10-Methenyltetrahydrofolate => Folinic acid. Folinic acid <=> 5,10-Methenyltetrahydrofolate + H2O (R02300, EC 2.1.2.10). Catalysed by glycine cleavage system T protein (aminomethyltransferase): Shell_1354.
  Folinic acid => 5,10-Methenyltetrahydrofolate. ATP + Folinic acid + H+ <=> ADP + Orthophosphate + 5,10-Methenyltetrahydrofolate (R02301, EC 6.3.3.2). Catalysed by 5-formyltetrahydrofolate cyclo-ligase: Shell_0309.

Other genes on the map
  Shell_1353: Glycine dehydrogenase (decarboxylating) [K00282; EC 1.4.4.2]
  Shell_1352: Glycine dehydrogenase (decarboxylating) [K00283; EC 1.4.4.2]
  Shell_1357: glycine cleavage system H protein [K02437]

This pathway is One carbon pool by folate - Staphylothermus hellenicus.
KEGG pathway shc00670
Class: Metabolism > Metabolism of cofactors and vitamins
